# RNA biosynthesis > RNA polymerase II-dependent transcription > transcription co-activation > TFIId complex > component HAF/TAF1

Organism: Lactuca sativa
Source: MapMan bin assignment (PLAZA 5.0)

Genes assigned to this bin (3):
- Lsat_1_v5_gn_1_126141
- Lsat_1_v5_gn_5_134300
- Lsat_1_v5_gn_6_102941

Identifier: 15.3.4.2.2
Parent bin: RNA biosynthesis > RNA polymerase II-dependent transcription > transcription co-activation > TFIId complex
